One subsystem of EMBL GEMs Mycoplasma collis ATCC 35278, a genome-scale metabolic model of Mycoplasma collis ATCC 35278: 54 reactions and 19 genes.
The model file names no subsystems; reactions are grouped by the subsystem or pathway that their identifiers have in BiGG, VMH, KEGG or MetaCyc, so a group may be only a fragment of its pathway.

- AMP + ATP <-> 2 ADP in the cytosol. Adenylate kinase (EC 2.7.4.3), encoded by WP_033160828.1.
- AMP + ITP <-> ADP + IDP in the cytosol. Adentylate kinase (ITP), no gene assigned.
- ATP + CMP <-> ADP + CDP in the cytosol. Cytidylate kinase (CMP) (EC 2.7.4.25), encoded by WP_033160859.1.
- CDP + Reduced thioredoxin -> DCDP + H2O + Oxidized thioredoxin in the cytosol. Ribonucleoside-diphosphate reductase (CDP) (EC 1.17.4.1), encoded by WP_033160950.1 or (WP_033161111.1 and WP_033161112.1).
- ATP + DCMP <-> ADP + DCDP in the cytosol. Cytidylate kinase (dCMP) (EC 2.7.4.25), encoded by WP_033160859.1.
- ATP + DCDP <-> ADP + DCTP in the cytosol. Nucleoside-diphosphate kinase (ATP:dCDP) (EC 2.7.4.6), no gene assigned.
- ATP + DAMP <-> ADP + DADP in the cytosol. Deoxyadenylate kinase (EC 2.7.4.3), encoded by WP_033160828.1.
- ATP + DGMP <-> ADP + DGDP in the cytosol. Deoxyguanylate kinase (dGMP:ATP) (EC 2.7.4.8), encoded by WP_033161253.1.
- ATP + DGDP <-> ADP + DGTP in the cytosol. Nucleoside-diphosphate kinase (ATP:dGDP) (EC 2.7.4.6), no gene assigned.
- ATP + UDP <-> ADP + UTP in the cytosol. Nucleoside-diphosphate kinase (ATP:UDP) (EC 2.7.4.6), no gene assigned.
- ATP + H+ + Nicotinate D-ribonucleotide <-> Deamino-NAD+ + Diphosphate in the cytosol. Nicotinate-nucleotide adenylyltransferase (EC 2.7.7.18), encoded by WP_033161161.1.
- DCMP + H2O -> Deoxycytidine + Phosphate in the cytosol. 5'-nucleotidase (dCMP) (EC 3.1.3.89), encoded by WP_033161062.1.
- Deoxycytidine + H+ + H2O -> Deoxyuridine + Ammonium in the cytosol. Deoxycytidine deaminase (EC 3.5.4.5), encoded by WP_033161121.1.
- ATP + Deoxyuridine -> ADP + DUMP + H+ in the cytosol. Deoxyuridine kinase (ATP:Deoxyuridine) (EC 2.7.1.21), encoded by WP_033160868.1.
- DUMP + H2O -> Deoxyuridine + Phosphate in the cytosol. 5'-nucleotidase (dUMP) (EC 3.1.3.89), encoded by WP_033161062.1.
- Deoxyuridine + Phosphate <-> 2-Deoxy-D-ribose 1-phosphate + Uracil in the cytosol. Deoxyuridine phosphorylase (EC 2.4.2.4), encoded by WP_033160972.1 or WP_033160973.1.
- Deoxyadenosine + Phosphate <-> 2-Deoxy-D-ribose 1-phosphate + Adenine in the cytosol. Purine-nucleoside phosphorylase (Deoxyadenosine) (EC 2.4.2.1), encoded by WP_033160973.1.
- Deoxyguanosine + Phosphate <-> 2-Deoxy-D-ribose 1-phosphate + Guanine in the cytosol. Purine-nucleoside phosphorylase (Deoxyguanosine) (EC 2.4.2.4), encoded by WP_033160973.1.
- Deoxyinosine + Phosphate <-> 2-Deoxy-D-ribose 1-phosphate + Hypoxanthine in the cytosol. Purine-nucleoside phosphorylase (Deoxyinosine) (EC 2.4.2.4), encoded by WP_033160973.1.
- Phosphate + Thymidine <-> 2-Deoxy-D-ribose 1-phosphate + Thymine in the cytosol. Thymidine phosphorylase (EC 2.4.2.4), encoded by WP_033160972.1.
- Hypoxanthine + 5-Phospho-alpha-D-ribose 1-diphosphate -> IMP + Diphosphate in the cytosol. Hypoxanthine phosphoribosyltransferase (Hypoxanthine) (EC 2.4.2.8), encoded by WP_033160996.1.
- H2O + IMP -> Inosine + Phosphate in the cytosol. 5'-nucleotidase (IMP) (EC 3.1.3.5), encoded by WP_033161062.1.
- Inosine + Phosphate <-> Hypoxanthine + Alpha-D-Ribose 1-phosphate in the cytosol. Purine-nucleoside phosphorylase (Inosine) (EC 2.4.2.15), encoded by WP_033160973.1.
- Adenosine + Phosphate <-> Adenine + Alpha-D-Ribose 1-phosphate in the cytosol. Purine-nucleoside phosphorylase (Adenosine) (EC 2.4.2.1), encoded by WP_033160973.1.
- Adenine + 5-Phospho-alpha-D-ribose 1-diphosphate -> AMP + Diphosphate in the cytosol. Adenine phosphoribosyltransferase (EC 2.4.2.8), encoded by WP_033161351.1.
- Guanosine + Phosphate <-> Guanine + Alpha-D-Ribose 1-phosphate in the cytosol. Purine-nucleoside phosphorylase (Guanosine) (EC 2.4.2.15), encoded by WP_033160973.1.
- Guanine + 5-Phospho-alpha-D-ribose 1-diphosphate -> GMP + Diphosphate in the cytosol. Guanine phosphoribosyltransferase (EC 2.4.2.8), encoded by WP_033160996.1 or WP_033161351.1.
- ATP + GMP <-> ADP + GDP in the cytosol. Guanylate kinase (GMP:ATP) (EC 2.7.4.8), encoded by WP_033161253.1.
- GMP + H2O -> Guanosine + Phosphate in the cytosol. 5'-nucleotidase (GMP) (EC 3.1.3.5), encoded by WP_033161062.1.
- Phosphate + Xanthosine <-> Alpha-D-Ribose 1-phosphate + Xanthine in the cytosol. Purine-nucleoside phosphorylase (Xanthosine) (EC 2.4.2.1), encoded by WP_033160973.1.
- Phosphate + Uridine <-> Alpha-D-Ribose 1-phosphate + Uracil in the cytosol. Pyrimidine-nucleoside phosphorylase (uracil) (EC 2.4.2.3), encoded by WP_033160972.1.
- 5-Phospho-alpha-D-ribose 1-diphosphate + Uracil -> Diphosphate + UMP in the cytosol. Uracil phosphoribosyltransferase (EC 2.4.2.9), encoded by WP_033160970.1.
- H2O + UMP -> Phosphate + Uridine in the cytosol. 5'-nucleotidase (UMP) (EC 3.1.3.5), encoded by WP_033161062.1.
- ATP + UMP <-> ADP + UDP in the cytosol. UMP kinase (EC 2.7.4.4), encoded by WP_033160859.1 or WP_033160881.1.
- 5-Phospho-alpha-D-ribose 1-diphosphate + Xanthine -> Diphosphate + Xanthosine 5'-phosphate in the cytosol. Xanthine phosphoribosyltransferase (EC 2.4.2.8), no gene assigned.
- H2O + Xanthosine 5'-phosphate -> Phosphate + Xanthosine in the cytosol. 5'-nucleotidase (XMP) (EC 3.1.3.5), encoded by WP_033161062.1.
- DUMP + 5,10-Methylenetetrahydrofolate -> 7,8-Dihydrofolate + DTMP in the cytosol. Thymidylate synthase (EC 2.1.1.45), encoded by WP_033160994.1.
- ATP + DTMP <-> ADP + DTDP in the cytosol. DTMP kinase (EC 2.7.4.9), encoded by WP_033160998.1.
- ATP + DTDP <-> ADP + DTTP in the cytosol. Nucleoside-diphosphate kinase (ATP:dTDP) (EC 2.7.4.6), no gene assigned.
- DTMP + H2O -> Phosphate + Thymidine in the cytosol. 5'-nucleotidase (dTMP) (EC 3.1.3.89), encoded by WP_033161062.1.
- ATP + Thymidine -> ADP + DTMP + H+ in the cytosol. Thymidine kinase (ATP:thymidine) (EC 2.7.1.21), encoded by WP_033160868.1.
- ATP + DUMP <-> ADP + DUDP in the cytosol. Uridylate kinase (dUMP) (EC 2.7.4.9), encoded by WP_033160859.1 or WP_033160881.1.
- CMP + H2O -> Cytidine + Phosphate in the cytosol. 5'-nucleotidase (CMP) (EC 3.1.3.91), encoded by WP_033161062.1.
- Cytidine + H+ + H2O -> Ammonium + Uridine in the cytosol. Cytidine deaminase (EC 3.5.4.5), encoded by WP_033161121.1.
- DAMP + H2O -> Deoxyadenosine + Phosphate in the cytosol. 5'-nucleotidase (dAMP) (EC 3.1.3.89), encoded by WP_033161062.1.
- AMP + H2O -> Adenosine + Phosphate in the cytosol. 5'-nucleotidase (AMP) (EC 3.1.3.5), encoded by WP_033161062.1.
- DGMP + H2O -> Deoxyguanosine + Phosphate in the cytosol. 5'-nucleotidase (dGMP) (EC 3.1.3.89), encoded by WP_033161062.1.
- H2O + ITP -> H+ + IDP + Phosphate in the cytosol. Nucleoside-triphosphatase (ITP) (EC 3.6.1.5), encoded by WP_033161256.1.
- GTP + H2O -> GDP + H+ + Phosphate in the cytosol. Nucleoside-triphosphatase (GTP) (EC 3.6.5.6), encoded by WP_033161256.1.
- CTP + H2O -> CDP + H+ + Phosphate in the cytosol. Nucleoside-triphosphatase (CTP) (EC 3.6.1.5), encoded by WP_033161256.1.
- GDP + H+ + Phosphoenolpyruvate -> GTP + Pyruvate in the cytosol. Pyruvate kinase(3) (EC 2.7.1.40), no gene assigned.
- ADP + Reduced thioredoxin -> DADP + H2O + Oxidized thioredoxin in the cytosol. Ribonucleoside-diphosphate reductase (ADP) (EC 1.17.4.1), encoded by WP_033160950.1.
- GDP + Reduced thioredoxin -> DGDP + H2O + Oxidized thioredoxin in the cytosol. Ribonucleoside-diphosphate reductase (GDP) (EC 1.17.4.1), encoded by WP_033160950.1 or (WP_033161111.1 and WP_033161112.1).
- Reduced thioredoxin + UDP -> DUDP + H2O + Oxidized thioredoxin in the cytosol. Ribonucleoside-diphosphate reductase (UDP) (EC 1.17.4.1), encoded by WP_033160950.1.

Genes: WP_033160828.1, WP_033161351.1, WP_033161121.1, WP_033160859.1, WP_033161253.1, WP_033160998.1, WP_033160868.1, WP_033160972.1, WP_033160973.1, WP_033160996.1, WP_033161161.1, WP_033161062.1, WP_033161256.1, WP_033160950.1, WP_033161111.1, WP_033161112.1, WP_033160994.1, WP_033160881.1, WP_033160970.1

Subsystem: Nucleotide Salvage Pathway